MapMan bin: Protein modification > glycosylation > N-linked glycosylation > oligosaccharyl transferase (OST) complex > component OST2
Species: Zea mays
Database: MapMan bin assignment (PLAZA 5.0)
Identifier: 18.1.1.5.2
Parent bin: Protein modification > glycosylation > N-linked glycosylation > oligosaccharyl transferase (OST) complex

Genes assigned to this bin (1):
- LOC541686 (false DAD1)
